Organism: Trabulsiella odontotermitis TBY01, genome GCF_030053895.1 (Gammaproteobacteria); 12 of 14 orthologous groups of one pathway present.

- GlnS, Glutamyl-tRNA synthetase (COG0008; EC 6.1.1.17): QMG90_RS07020 (WP_283283147.1, 471 aa), QMG90_RS14950 (WP_283280412.1, 555 aa), QMG90_RS17500 (WP_283280894.1, 296 aa)
  tRNA(Glu) + L-glutamate + ATP = L-glutamyl-tRNA(Glu) + AMP + diphosphate
- HemA, Glutamyl-tRNA reductase (COG0373; EC 1.2.1.70): QMG90_RS12390 (WP_283279928.1, 418 aa)
  (S)-4-amino-5-oxopentanoate + tRNA(Glu) + NADP(+) = L-glutamyl-tRNA(Glu) + NADPH + H(+)
- HemL, Glutamate-1-semialdehyde aminotransferase (COG0001; EC 5.4.3.8): QMG90_RS17450 (WP_283280884.1, 426 aa)
  (S)-4-amino-5-oxopentanoate = 5-aminolevulinate
- HemB, Delta-aminolevulinic acid dehydratase (porphobilinogen synthase) (COG0113; EC 4.2.1.24): QMG90_RS16745 (WP_283280775.1, 324 aa)
  2 5-aminolevulinate = porphobilinogen + 2 H2O + H(+)
- HemC, Porphobilinogen deaminase (COG0181; EC 2.5.1.61): QMG90_RS21085 (WP_283281681.1, 313 aa)
  4 porphobilinogen + H2O = hydroxymethylbilane + 4 NH4(+)
- HemD, Uroporphyrinogen-III synthase (COG1587; EC 4.2.1.75): QMG90_RS21090 (WP_283281683.1, 246 aa)
  hydroxymethylbilane = uroporphyrinogen III + H2O
- HemE, Uroporphyrinogen-III decarboxylase (COG0407; EC 4.1.1.37): QMG90_RS20710 (WP_283281572.1, 354 aa)
  uroporphyrinogen III + 4 H(+) = coproporphyrinogen III + 4 CO2
- HemF, Coproporphyrinogen III oxidase, oxygen-dependent (COG0408; EC 1.3.3.3): QMG90_RS06875 (WP_283283127.1, 299 aa)
  coproporphyrinogen III + O2 + 2 H(+) = protoporphyrinogen IX + 2 CO2 + 2 H2O
- HemN, Coproporphyrinogen III oxidase, SAM-dependent (COG0635; EC 1.3.98.3): QMG90_RS04450 (WP_283282760.1, 380 aa), QMG90_RS21800 (WP_283281899.1, 457 aa)
  coproporphyrinogen III + 2 S-adenosyl-L-methionine = protoporphyrinogen IX + 2 5'-deoxyadenosine + 2 L-methionine + 2 CO2
- FldA, Protoporphyrinogen IX dehydrogenase (menaquionone) (COG0716; EC 1.3.5.3): QMG90_RS04695 (WP_283282800.1, 173 aa), QMG90_RS05415 (WP_283282918.1, 147 aa), QMG90_RS14920 (WP_054179906.1, 176 aa), QMG90_RS21935 (WP_283281950.1, 147 aa)
  protoporphyrinogen IX + 3 a quinone = protoporphyrin IX + 3 a quinol
- HemH, Protoheme ferro-lyase (ferrochelatase) (COG0276; EC 4.99.1.1): QMG90_RS16125 (WP_283280648.1, 320 aa)
- CysG2, Siroheme synthase (precorrin-2 oxidase/ferrochelatase domain) (COG1648; EC 1.3.1.76): QMG90_RS01450 (WP_283282443.1, 457 aa)
  precorrin-2 + NAD(+) = sirohydrochlorin + NADH + 2 H(+)
Not found in this genome: HemY (COG1232), HemJ (COG1981)

Pathway or system: Heme biosynthesis.
